A KEGG organism pathway
Organism: Calonectris borealis (Cory's shearwater) (Eukaryotes > Animals > Birds > other Neoaves)
Derived from the reference map by orthology, which does not show that the pathway is active here.
Only part of this genome's gene assignments is listed here.

## Genes
* POLD2 (142093433): (RefSeq) DNA polymerase delta subunit 2 [K02328]
* POLD3 (142077978): (RefSeq) DNA polymerase delta subunit 3 isoform X1 [K03504]
* POLD4 (142088269): (RefSeq) DNA polymerase delta subunit 4 [K03505]
* PCNA (142093583): (RefSeq) proliferating cell nuclear antigen [K04802]
* RPA1 (142090590): (RefSeq) replication protein A 70 kDa DNA-binding subunit isoform X1 [K07466]
* MLH1 (142079244): (RefSeq) DNA mismatch repair protein Mlh1 isoform X1 [K08734]
* MSH2 (142080970): (RefSeq) DNA mismatch repair protein Msh2 isoform X1 [K08735]
* MSH3 (142075600): (RefSeq) DNA mismatch repair protein Msh3 isoform X1 [K08736]
* MSH6 (142080972): (RefSeq) DNA mismatch repair protein Msh6 isoform X1 [K08737]
* MLH3 (142082863): (RefSeq) DNA mismatch repair protein Mlh3 isoform X1 [K08739]
* RPA2 (142092970): (RefSeq) replication protein A 32 kDa subunit isoform X1 [K10739]
* RPA3 (142079460): (RefSeq) replication protein A 14 kDa subunit isoform X1 [K10740]
* EXO1 (142081417): (RefSeq) exonuclease 1 [K10746; EC 3.1.-.-]
* RFC1 (142081792): (RefSeq) replication factor C subunit 1 isoform X1 [K10754]
* RFC4 (142085408): (RefSeq) replication factor C subunit 4 isoform X1 [K10755]
* RFC2 (142090693): (RefSeq) replication factor C subunit 2 isoform X1 [K10755]
* RFC3 (142077737): (RefSeq) replication factor C subunit 3 isoform X1 [K10756]
* RFC5 (142090016): (RefSeq) replication factor C subunit 5 [K10756]
* PMS2 (142089132): (RefSeq) mismatch repair endonuclease PMS2 [K10858]

Name of this pathway: Mismatch repair - Calonectris borealis (Cory's shearwater)
KEGG pathway cbor03430
Class: Genetic Information Processing > Replication and repair
